MMR

Organism: Gallus gallus
Source: Reactome R-GGA-5358508; GO: mismatch repair (GO:0006298)

Inferred computationally, by protein orthology, from the curated human pathway; names of forms and residue numbers follow that pathway's proteins.

Evidence (PubMed): 23572416, 18157157, 19138690, 10072354, 23545421, 16464007, 20725617

Parent pathway: DNA Repair
Child pathways:
- Mismatch repair (MMR) directed by MSH2:MSH6 (MutSalpha)
- Mismatch repair (MMR) directed by MSH2:MSH3 (MutSbeta)

Members (sub-pathways included) (14): EXO1, LIG1, MLH1, MSH2, MSH3, MSH6, PCNA, PMS2, POLD2, POLD3, POLD4, RPA1, RPA2, RPA3